Taurine and hypotaurine metabolism - Vibrio iocasae
KEGG pathway vic00430
Organism: Vibrio iocasae (Prokaryotes > Bacteria > other Gammaproteobacteria > Vibrio)
Projected from a reference pathway through KEGG orthologs, so not all of it need apply to this organism.
Only part of this genome's gene assignments is listed here.
Class: Metabolism > Metabolism of other amino acids

Reactions
Acetyl-CoA <=> Acetyl phosphate. Acetyl-CoA + Orthophosphate <=> CoA + Acetyl phosphate (R00230, EC 2.3.1.8). Catalysed by phosphate acetyltransferase: pta (SNR28_14355).
L-Glutamate => 2-Oxoglutarate. L-Glutamate + NAD+ + H2O <=> 2-Oxoglutarate + Ammonia + NADH + H+ (R00243, EC 1.4.1.2). Catalysed by glutamate dehydrogenase: SNR28_17700.
Taurine => 5-L-Glutamyl-taurine. (5-L-Glutamyl)-peptide + Taurine <=> Peptide + 5-L-Glutamyl-taurine (R01687, EC 2.3.2.2). Catalysed by gamma-glutamyltranspeptidase / glutathione hydrolase: ggt (SNR28_12695).
L-Alanine <=> Pyruvate. L-Alanine + NAD+ + H2O <=> Pyruvate + Ammonia + NADH + H+ (R00396, EC 1.4.1.1). Catalysed by alanine dehydrogenase: ald (SNR28_14975).

Modules complete in this genome
Phosphate acetyltransferase-acetate kinase pathway, acetyl-CoA => acetate (M00579)
